Organism: Corynebacterium testudinoris. Proteins placed by automatic annotation (unreviewed entries).

Member: tRNA-guanosine(34) preQ1 transglycosylase (EC 2.4.2.29). Genes: tgt (CTEST_00940, A0A0G3H759)
  7-aminomethyl-7-carbaguanine + guanosine(34) in tRNA = 7-aminomethyl-7-carbaguanosine(34) in tRNA + guanine [RHEA:24104]

Pathway: tRNA-queuosine biosynthesis (trna modification) in Corynebacterium testudinoris.
